EMBL GEMs Spiroplasma turonicum Tab4c, a genome-scale metabolic model of Spiroplasma turonicum Tab4c: subsystems with one or two reactions
The model file names no subsystems; reactions are grouped by the subsystem or pathway that their identifiers have in BiGG, VMH, KEGG or MetaCyc, so a group may be only a fragment of its pathway.

Nucleotides
1. Adenylate kinase (d form)
   DAMP + DATP <-> 2 DADP  (cytosol)
   Genes: WP_075048808.1

Purine metabolism (De novo)
1. Phosphoribosylaminoimidazole carboxylase  ATP dependent
   5-amino-1-(5-phospho-D-ribosyl)imidazole + ATP + CO2 + H2O -> 5-amino-1-(5-phospho-D-ribosyl)imidazole-4-carboxylate + ADP + 2 H+ + Phosphate  (cytosol)
   Genes: WP_075048798.1 and WP_075048929.1

Sulfur metabolism
1. Aminoacetaldehyde oxidation
   Aminoacetaldehyde + H2O + NAD+ -> Glycine + 2 H+ + NADH  (cytosol)
2. Adenosine 5'-phosphosulfate reductase;, EC 1.8.4.10
   Adenosine 5'-phosphosulfate + Reduced thioredoxin -> AMP + 2 H+ + Sulfite + Oxidized thioredoxin  (cytosol)

Methylglyoxal Metabolism
1. Methylglyoxal synthase, EC 4.2.3.3
   Dihydroxyacetone phosphate -> Methylglyoxal + Phosphate  (cytosol)
   Genes: none (spontaneous)
2. Aldose reductase (methylglyoxal), EC 1.1.1.-
   H+ + Methylglyoxal + NADPH -> Acetol + NADP+  (cytosol)
   Genes: WP_075048494.1

Phenylalanine, tyrosine and tryptophan biosynthesis
1. Anthranilate synthase 2, EC 4.1.3.27
   Chorismate + Ammonium -> Anthranilate + H+ + H2O + Pyruvate  (cytosol)

ARG transport
1. Arginine/ornithine antiporter
   Ornithine [cytosol] + L-Arginine [extracellular space] <-> L-Arginine [cytosol] + Ornithine [extracellular space]

Alanine and Aspartate Metabolism
1. E L-alanine-alpha-keto acid aminotransferase, EC 2.6.1.12
   L-Alanine + Oxaloacetate <-> L-Aspartate + Pyruvate  (cytosol)
2. Asparagine synthase (glutamine-hydrolysing), EC 6.3.5.4
   L-Aspartate + ATP + L-Glutamine + H2O -> AMP + L-Asparagine + L-Glutamate + H+ + Diphosphate  (cytosol)
   Genes: WP_075048795.1

Aromatic Compound degradation
1. Benzoate CoA ligase, EC 6.2.1.25
   ATP + CoA + 4 H+ + Benzoate -> AMP + Diphosphate + Benzoyl-CoA  (cytosol)
2. Benzoylsuccinyl-CoA thiolase
   CoA + 4 H+ + O-Succinylbenzoyl-CoA <-> Succinyl-CoA + Benzoyl-CoA  (cytosol)

Glycine, serine and threonine metabolism
1. Betaine-aldehyde dehydrogenase, EC 1.2.1.8
   Betaine aldehyde + H2O + NAD+ -> Glycine betaine + 2 H+ + NADH  (cytosol)

Starch and sucrose metabolism
1. Beta-glucoside kinase
   ATP + H2O + Cellobiose -> ADP + D-Glucose 6-phosphate + D-Glucose + H+  (cytosol)
   Genes: WP_075048519.1

Nitrogen metabolism
1. Carbamate kinase, EC 2.7.2.2
   ATP + CO2 + Ammonium <-> ADP + Carbamoyl phosphate + 2 H+  (cytosol)
   Genes: WP_075047919.1

Glycerolipid Synthesis
1. CDAPPA HP, EC 3.6.1.26
   H2O + CDP-Diacylglycerol Hp specific -> CMP + 2 H+ + Phosphatidic acid Hp specific  (cytosol)
2. DASYN HP, EC 2.7.7.41
   CTP + H+ + Phosphatidic acid Hp specific <-> Diphosphate + CDP-Diacylglycerol Hp specific  (cytosol)
   Genes: WP_075048110.1

Cellulose Metabolism
1. Celluase
   2 H2O + Cellulose (n=6 repeating units) -> 3 Cellobiose  (cytosol)

Other Amino Acid Metabolism
1. Choline dehydrogenase, EC 1.1.1.1
   Choline + NAD+ -> Betaine aldehyde + H+ + NADH  (cytosol)
   Genes: WP_075047945.1

Folate biosynthesis
1. Dihydroneopterin aldolase
   Dihydroneopterin -> Glycolaldehyde + 2 Amino 4 hydroxy 6 hydroxymethyl 7 8 dihydropteridine  (cytosol)
2. Dihydropteroate synthase
   4-Aminobenzoate + 2 Amino 4 hydroxy 6 hydroxymethyl 7 8 dihydropteridine -> Dihydropteroate + H2O  (cytosol)

Fatty acid synthesis
1. Fatty acid biosynthesis (n-C18:1)
   2 H+ + Malonyl-[acyl-carrier protein] + NADPH + Palmitoyl-ACP (n-C16:0ACP) -> Acyl carrier protein + CO2 + H2O + NADP+ + Cis-octadec-11-enoyl-[acyl-carrier protein] (n-C18:1)  (cytosol)

Fructose and mannose metabolism
1. D Fructose 1 phosphate D glyceraldehyde 3 phosphate lyase, EC 4.1.2.13
   D-Fructose 1-phosphate <-> Dihydroxyacetone phosphate + D-Glyceraldehyde  (cytosol)
   Genes: WP_075048853.1

Glutamate metabolism
1. Glutamine synthetase, EC 6.3.1.2
   ATP + L-Glutamate + Ammonium -> ADP + L-Glutamine + H+ + Phosphate  (cytosol)
   Genes: WP_075048590.1

Central Metabolism
1. Isobutyryl-CoA mutase, EC 5.4.99.13
   Butanoyl-CoA <-> Isobutyryl-CoA  (cytosol)

Transport, Outer Membrane
1. L-cysteate transport via ABC system  (extracellular to periplasm)
   L-Cysteate [extracellular space] <-> L-Cysteate [periplasm]
2. Salmochelin S4 Fe III transport via ton system extracellular
   H+ [periplasm] + Salmochelin-S4-Fe-III [extracellular space] -> H+ [cytosol] + Salmochelin-S4-Fe-III [periplasm]

Redox Metabolism
1. MYCTR
   NADP+ + 2 Mycothiol (reduced) <-> H+ + NADPH + Mycothiol (oxidized - dimer)  (cytosol)
2. MYCTR2
   Oxidized glutathione + 2 Mycothiol (reduced) <-> 2 Reduced glutathione + Mycothiol (oxidized - dimer)  (cytosol)

Nicotinate and nicotinamide metabolism
1. NAPRTase, EC 2.4.2.11
   H+ + Nicotinate + 5-Phospho-alpha-D-ribose 1-diphosphate -> Nicotinate D-ribonucleotide + Diphosphate  (cytosol)
   Genes: WP_075048000.1

Other
1. Ammomnium proton dissociation
   H+ + Ammonia <-> Ammonium  (cytosol)
   Genes: none (spontaneous)

Biomass and maintenance functions
1. Nucleoside-triphosphatase (ATP), EC 3.6.4.9
   ATP + H2O -> ADP + H+ + Phosphate  (cytosol)
   Genes: WP_075047875.1 or WP_075048034.1 or WP_075048616.1
2. ATP maintenance requirement, EC 3.6.1.15, 3.6.1.3, 3.6.1.5
   ATP + H2O -> ADP + H+ + Phosphate  (cytosol)
   Genes: none (spontaneous)

ORN transport
1. Ornithine transport via ABC system, EC 3.6.3.21
   ATP [cytosol] + H2O [cytosol] + Ornithine [extracellular space] -> ADP [cytosol] + H+ [cytosol] + Ornithine [cytosol] + Phosphate [cytosol]

Anaplerotic Reactions
1. Inorganic diphosphatase, EC 3.6.1.1
   H2O + Diphosphate -> H+ + 2 Phosphate  (cytosol)
   Genes: WP_075048682.1

Nucleotides and nucleic acids
1. Phosphoribosylaminoimidazole synthetase, EC 6.3.3.1
   ATP + 2-(Formamido)-N1-(5-phospho-D-ribosyl)acetamidine -> ADP + 5-amino-1-(5-phospho-D-ribosyl)imidazole + H+ + Phosphate  (cytosol)
   Genes: WP_075048794.1

Histidine metabolism
1. Phosphoribosylpyrophosphate synthetase, EC 2.7.6.1
   ATP + Alpha-D-Ribose 5-phosphate <-> AMP + H+ + 5-Phospho-alpha-D-ribose 1-diphosphate  (cytosol)
   Genes: WP_075048873.1

Raffinose Metabolism
1. Raffinose hydrolyzing enzyme, EC 3.2.1.26
   H2O + Raffinose -> D-Fructose + Melibiose  (cytosol)
   Genes: WP_075048441.1

ATP-driven transport
1. L-serine transport via ABC system
   ATP [cytosol] + H2O [cytosol] + L-Serine [extracellular space] -> ADP [cytosol] + H+ [cytosol] + Phosphate [cytosol] + L-Serine [cytosol]

Glycogen and sucrose metabolism
1. Sucrose-phosphate phosphatase, EC 3.1.3.24
   H2O + Sucrose 6-phosphate -> Phosphate + Sucrose  (cytosol)

Oxidoreduction of electron transfer metabolites
1. Succinyl-coA reductase (NADPH), EC 1.2.1.76
   H+ + NADPH + Succinyl-CoA <-> CoA + NADP+ + Succinic semialdehyde  (cytosol)

FUM transport
1. Succinate:fumarate antiporter
   Succinate [cytosol] + Fumarate [extracellular space] <-> Fumarate [cytosol] + Succinate [extracellular space]

Sulfur Cysteine and methionine metabolism
1. Ferredoxin-sulfite reductase, EC 1.8.7.1
   8 H+ + Sulfite + 6 Reduced ferredoxin -> 3 H2O + Hydrogen sulfide + 6 Oxidized ferredoxin  (cytosol)